Ectoine biosynthesis in Streptomyces pactum

Class: Amine and polyamine biosynthesis. Proteins placed by automatic annotation (unreviewed entries).

Sub-pathway: L-ectoine from L-aspartate 4-semialdehyde
Step 1 of 3: diaminobutyrate--2-oxoglutarate transaminase (EC 2.6.1.76). Genes: B1H29_28160 (A0A165QG58)
  L-2,4-diaminobutanoate + 2-oxoglutarate = L-aspartate 4-semialdehyde + L-glutamate [RHEA:11160]
Step 2 of 3: diaminobutyrate acetyltransferase (EC 2.3.1.178). Genes: ectA (B1H29_28165, A0A165QG10)
  L-2,4-diaminobutanoate + acetyl-CoA = (2S)-4-acetamido-2-aminobutanoate + CoA + H(+) [RHEA:16901]
Step 3 of 3: ectoine synthase (EC 4.2.1.108). Genes: ectC (B1H29_28155, A0A165QG64)
  (2S)-4-acetamido-2-aminobutanoate = L-ectoine + H2O [RHEA:17281]
